# Tyrosine metabolism - Nocardia yunnanensis
KEGG pathway nyu00350
Organism: Nocardia yunnanensis (Prokaryotes > Bacteria > Actinomycetota > Nocardia)
Genes are placed on KEGG's reference pathway by orthology. The organism may not use every step.
Class: Metabolism > Amino acid metabolism

[Tyrosine degradation, tyrosine => homogentisate (module M00044, partly present)]
(1) L-Tyrosine <=> 3-(4-Hydroxyphenyl)pyruvate. L-Tyrosine + 2-Oxoglutarate <=> 3-(4-Hydroxyphenyl)pyruvate + L-Glutamate (R00734, EC 2.6.1.9). Catalysed by histidinol-phosphate aminotransferase: D7D52_10800, D7D52_21715, hisC (D7D52_24850), D7D52_35030, D7D52_36270.
(2) 3-(4-Hydroxyphenyl)pyruvate => Homogentisate. 3-(4-Hydroxyphenyl)pyruvate + Oxygen <=> Homogentisate + CO2 (R02521, EC 1.13.11.27). Catalysed by 4-hydroxyphenylpyruvate dioxygenase: hppD (D7D52_06955).
(3) Homogentisate => 4-Maleylacetoacetate. Homogentisate + Oxygen <=> 4-Maleylacetoacetate (R02519, EC 1.13.11.5). Catalysed by homogentisate 1,2-dioxygenase: D7D52_29295.
(4) 4-Maleylacetoacetate => 4-Fumarylacetoacetate. Reaction R03181. No gene is listed for this step.
(5) 4-Fumarylacetoacetate => Acetoacetate + Fumarate. Acetoacetate + Fumarate <=> 4-Fumarylacetoacetate + H2O (R01364, EC 3.7.1.2). Catalysed by fumarylacetoacetase: fahA (D7D52_29290).

[Further reactions]
- 3,4-Dihydroxyphenylacetate => Homovanillate. S-Adenosyl-L-methionine + 3,4-Dihydroxyphenylacetate <=> S-Adenosyl-L-homocysteine + Homovanillate (R03304, EC 2.1.1.6). Catalysed by catechol O-methyltransferase: D7D52_17705.
- Tyramine => 4-Hydroxyphenylacetaldehyde. Tyramine + H2O + Oxygen <=> 4-Hydroxyphenylacetaldehyde + Ammonia + Hydrogen peroxide (R02382, EC 1.4.3.4). Catalysed by monoamine oxidase: D7D52_29985, D7D52_29990.
- Maleylpyruvate <=> 3-Fumarylpyruvate (R03868, EC 5.2.1.4). Catalysed by maleylpyruvate isomerase: D7D52_24770, D7D52_25980.
- 4-Hydroxyphenylacetaldehyde => 4-Hydroxyphenylethanol. 4-Hydroxyphenylethanol + NAD+ <=> 4-Hydroxyphenylacetaldehyde + NADH + H+ (R04304, EC 1.1.1.90). Catalysed by aryl-alcohol dehydrogenase: D7D52_10115, D7D52_14940.
- Succinate semialdehyde => Succinate. Succinate semialdehyde + NAD+ + H2O <=> Succinate + NADH + H+ (R00713, EC 1.2.1.16). Catalysed by succinate-semialdehyde dehydrogenase / glutarate-semialdehyde dehydrogenase: D7D52_03130, D7D52_03690, D7D52_07410, D7D52_08475, D7D52_24525, D7D52_26480, D7D52_35695.
- Succinate semialdehyde => Succinate. Succinate semialdehyde + NADP+ + H2O <=> Succinate + NADPH + H+ (R00714, EC 1.2.1.16, 1.2.1.79). Catalysed by succinate-semialdehyde dehydrogenase / glutarate-semialdehyde dehydrogenase: D7D52_03130, D7D52_03690, D7D52_07410, D7D52_08475, D7D52_24525, D7D52_26480, D7D52_35695.
- Dopamine => 3,4-Dihydroxyphenylacetaldehyde. Dopamine + H2O + Oxygen <=> 3,4-Dihydroxyphenylacetaldehyde + Ammonia + Hydrogen peroxide (R04300, EC 1.4.3.4). Catalysed by monoamine oxidase: D7D52_29985, D7D52_29990.
- Dopamine => 3-Methoxytyramine. S-Adenosyl-L-methionine + Dopamine <=> S-Adenosyl-L-homocysteine + 3-Methoxytyramine (R04301, EC 2.1.1.6). Catalysed by catechol O-methyltransferase: D7D52_17705.
- 3-Methoxytyramine => 3-Methoxy-4-hydroxyphenylacetaldehyde. 3-Methoxytyramine + H2O + Oxygen <=> 3-Methoxy-4-hydroxyphenylacetaldehyde + Hydrogen peroxide + Ammonia (R04890, EC 1.4.3.4). Catalysed by monoamine oxidase: D7D52_29985, D7D52_29990.
- L-Noradrenaline => 3,4-Dihydroxymandelaldehyde. L-Noradrenaline + H2O + Oxygen <=> 3,4-Dihydroxymandelaldehyde + Ammonia + Hydrogen peroxide (R02532, EC 1.4.3.4). Catalysed by monoamine oxidase: D7D52_29985, D7D52_29990.
- 3,4-Dihydroxymandelate <=> 3-Methoxy-4-hydroxymandelate. S-Adenosyl-L-methionine + 3,4-Dihydroxymandelate <=> S-Adenosyl-L-homocysteine + 3-Methoxy-4-hydroxymandelate (R04887, EC 2.1.1.6). Catalysed by catechol O-methyltransferase: D7D52_17705.
- L-Noradrenaline => L-Normetanephrine. S-Adenosyl-L-methionine + L-Noradrenaline <=> S-Adenosyl-L-homocysteine + L-Normetanephrine (R02534, EC 2.1.1.6). Catalysed by catechol O-methyltransferase: D7D52_17705.
- L-Normetanephrine => 3-Methoxy-4-hydroxyphenylglycolaldehyde. L-Normetanephrine + H2O + Oxygen <=> 3-Methoxy-4-hydroxyphenylglycolaldehyde + Ammonia + Hydrogen peroxide (R04893, EC 1.4.3.4). Catalysed by monoamine oxidase: D7D52_29985, D7D52_29990.
- L-Adrenaline => 3,4-Dihydroxymandelaldehyde. L-Adrenaline + H2O + Oxygen <=> 3,4-Dihydroxymandelaldehyde + Methylamine + Hydrogen peroxide (R02919, EC 1.4.3.4). Catalysed by monoamine oxidase: D7D52_29985, D7D52_29990.
- L-Adrenaline => L-Metanephrine. S-Adenosyl-L-methionine + L-Adrenaline <=> S-Adenosyl-L-homocysteine + L-Metanephrine (R02920, EC 2.1.1.6). Catalysed by catechol O-methyltransferase: D7D52_17705.
- L-Metanephrine => 3-Methoxy-4-hydroxyphenylglycolaldehyde. L-Metanephrine + H2O + Oxygen <=> 3-Methoxy-4-hydroxyphenylglycolaldehyde + Hydrogen peroxide + Methylamine (R04894, EC 1.4.3.4). Catalysed by monoamine oxidase: D7D52_29985, D7D52_29990.
- 3,4-Dihydroxyphenylethyleneglycol <=> 3,4-Dihydroxymandelaldehyde. 3,4-Dihydroxyphenylethyleneglycol + NAD+ <=> 3,4-Dihydroxymandelaldehyde + NADH + H+ (R04880, EC 1.1.1.1). Catalysed by alcohol dehydrogenase, propanol-preferring: D7D52_02000.
- 3,4-Dihydroxyphenylethyleneglycol => 3-Methoxy-4-hydroxyphenylethyleneglycol. S-Adenosyl-L-methionine + 3,4-Dihydroxyphenylethyleneglycol <=> S-Adenosyl-L-homocysteine + 3-Methoxy-4-hydroxyphenylethyleneglycol (R04881, EC 2.1.1.6). Catalysed by catechol O-methyltransferase: D7D52_17705.

[Other genes on the map]
- D7D52_23470: FAD-dependent oxidoreductase [K29126; EC 1.4.3.11]
